Citrate cycle (TCA cycle) in unclassified Veillonellaceae (metagenomic species pangenome msp_1064)
Subsystem of Gut microbiome atlas model msp_1064, a genome-scale metabolic model of unclassified Veillonellaceae (metagenomic species pangenome msp_1064). It holds 4 reactions.
The model file names no subsystems; reactions are grouped by the subsystem or pathway that their identifiers have in BiGG, VMH, KEGG or MetaCyc, so a group may be only a fragment of its pathway.

1. Pyruvate:carbon-dioxide ligase (ADP-forming), EC 6.4.1.1
   ATP + Pyruvate + H2CO3 ⇌ ADP + Phosphate + Oxaloacetate + H+  (cytosol)

2. (S)-Malate hydro-lyase, EC 4.2.1.2
   L-Malate ⇌ H2O + Fumarate  (cytosol)

3. Succinate:ubiquinone oxidoreductase, EC 1.3.5.1
   Succinate + Q ⇌ Fumarate + QH2  (cytosol)

4. 2-oxoglutarate:ferredoxin oxidoreductase (decarboxylating), EC 1.2.7.3
   CoA + 2-Oxoglutarate + 2 Oxidizedferredoxin → CO2 + 2 H+ + Succinyl-CoA + 2 Reducedferredoxin  (cytosol)